AGORA2 Bacteroides uniformis ERR2230138: Thiamine metabolism
Organism: Bacteroides uniformis ERR2230138
7 reactions and 8 genes.

- 5-amino-1-(5-phospho-D-ribosyl)imidazole + H2O -> 4-Amino-5-hydroxymethyl-2-methylpyrimidine + glycolaldehyde + 0.5 O2 + phosphate in the cytosol. 4-amino-5-hydroxymethyl-2-methylpyrimidine synthetase, encoded by ERR2230138.contigs.RAST.CDS.2598. MetaNetX MNXR80464.
- 4-Amino-5-hydroxymethyl-2-methylpyrimidine + ATP -> 4-Amino-2-methyl-5-phosphomethylpyrimidine + ADP + H+ in the cytosol. hydroxymethylpyrimidine kinase (ATP) (EC 2.7.1.49), encoded by ERR2230138.contigs.RAST.CDS.2594. MetaNetX MNXR2985.
- 4-Amino-2-methyl-5-phosphomethylpyrimidine + ATP -> 2-Methyl-4-amino-5-hydroxymethylpyrimidine diphosphate + ADP in the cytosol. phosphomethylpyrimidine kinase (EC 2.7.4.7), encoded by ERR2230138.contigs.RAST.CDS.2594. MetaNetX MNXR69768.
- 2-Methyl-4-amino-5-hydroxymethylpyrimidine diphosphate + 4-Methyl-5-(2-phosphoethyl)-thiazole + H+ -> Diphosphate + Thiamin monophosphate in the cytosol. thiamine-phosphate diphosphorylase (EC 2.5.1.3), encoded by ERR2230138.contigs.RAST.CDS.2600. MetaNetX MNXR55960.
- ATP + Thiamin monophosphate -> ADP + Thiamine diphosphate in the cytosol. thiamine-phosphate kinase (EC 2.7.4.16), encoded by ERR2230138.contigs.RAST.CDS.83.
- ATP + L-cysteine + 1-deoxy-D-xylulose 5-phosphate + L-tyrosine -> 4-Hydroxy-benzyl alcohol + 4-Methyl-5-(2-phosphoethyl)-thiazole + L-alanine + AMP + CO2 + H2O + H+ + Diphosphate in the cytosol. thiazole phosphate synthesis, encoded by unknown genes and ERR2230138.contigs.RAST.CDS.2599 and unknown gene and ERR2230138.contigs.RAST.CDS.2601 and ERR2230138.contigs.RAST.CDS.2596. MetaNetX MNXR69971.
- ATP + Thiamin -> AMP + H+ + Thiamine diphosphate in the cytosol. Thiamin Pyrophosphokinase (Ec 2.7.6.2), encoded by ERR2230138.contigs.RAST.CDS.1172. KEGG R00619; MetaNetX MNXR104886.

Genes: ERR2230138.contigs.RAST.CDS.2598, ERR2230138.contigs.RAST.CDS.2594, ERR2230138.contigs.RAST.CDS.2599, ERR2230138.contigs.RAST.CDS.2601, ERR2230138.contigs.RAST.CDS.2596, ERR2230138.contigs.RAST.CDS.1172, ERR2230138.contigs.RAST.CDS.83, ERR2230138.contigs.RAST.CDS.2600